Arginine and proline metabolism - Corynebacterium belfantii
KEGG pathway cbel00330
Organism: Corynebacterium belfantii (Prokaryotes > Bacteria > Actinomycetota > Corynebacterium)
Projected from a reference pathway through KEGG orthologs, so not all of it need apply to this organism.
Class: Metabolism > Amino acid metabolism

Proline biosynthesis, glutamate => proline (module M00015, complete in this genome)
1. L-Glutamate => L-Glutamyl 5-phosphate. ATP + L-Glutamate <=> ADP + L-Glutamyl 5-phosphate (R00239, EC 2.7.2.11). Catalysed by glutamate 5-kinase: proB (ABMV07_10165).
2. L-Glutamyl 5-phosphate => L-Glutamate 5-semialdehyde. L-Glutamate 5-semialdehyde + Orthophosphate + NADP+ <=> L-Glutamyl 5-phosphate + NADPH + H+ (R03313, EC 1.2.1.41). Catalysed by glutamate-5-semialdehyde dehydrogenase: ABMV07_10160.
3. L-Glutamate 5-semialdehyde <=> (S)-1-Pyrroline-5-carboxylate. L-Glutamate 5-semialdehyde <=> (S)-1-Pyrroline-5-carboxylate + H2O (R03314). Non-enzymatic.
4. (S)-1-Pyrroline-5-carboxylate <=> L-Proline. L-Proline + NADP+ <=> (S)-1-Pyrroline-5-carboxylate + NADPH + H+ (R01251, EC 1.5.1.2). Catalysed by pyrroline-5-carboxylate reductase: proC (ABMV07_01915).

Proline degradation, proline => glutamate (module M00970, complete in this genome)
1. L-Proline => (S)-1-Pyrroline-5-carboxylate. L-Proline + Quinone <=> (S)-1-Pyrroline-5-carboxylate + Hydroquinone (R01253, EC 1.5.5.2). Catalysed by RHH-type transcriptional regulator, proline utilization regulon repressor / proline dehydrogenase / delta 1-pyrroline-5-carboxylate dehydrogenase: ABMV07_13315.
2. (S)-1-Pyrroline-5-carboxylate <=> L-Glutamate 5-semialdehyde. L-Glutamate 5-semialdehyde <=> (S)-1-Pyrroline-5-carboxylate + H2O (R03314). Non-enzymatic.
3. L-Glutamate 5-semialdehyde => L-Glutamate. L-Glutamate 5-semialdehyde + NADP+ + H2O <=> L-Glutamate + NADPH + H+ (R13148, EC 1.2.1.88). Catalysed by RHH-type transcriptional regulator, proline utilization regulon repressor / proline dehydrogenase / delta 1-pyrroline-5-carboxylate dehydrogenase: ABMV07_13315.

Further reactions
(S)-1-Pyrroline-5-carboxylate <=> L-Proline. L-Proline + NAD+ <=> (S)-1-Pyrroline-5-carboxylate + NADH + H+ (R01248, EC 1.5.1.2). Catalysed by pyrroline-5-carboxylate reductase: proC.
Putrescine => 4-Aminobutyraldehyde. Putrescine + Oxygen + H2O <=> 4-Aminobutyraldehyde + Ammonia + Hydrogen peroxide (R01151, EC 1.4.3.10). Catalysed by putrescine oxidase: ABMV07_09870.
N-Methylhydantoin <=> N-Carbamoylsarcosine. ATP + N-Methylhydantoin + 2 H2O <=> ADP + Orthophosphate + N-Carbamoylsarcosine (R03187, EC 3.5.2.14). Catalysed by N-methylhydantoinase A: ABMV07_05965; N-methylhydantoinase B: ABMV07_05960.
L-Glutamate 5-semialdehyde => L-Glutamate. L-Glutamate 5-semialdehyde + NAD+ + H2O <=> L-Glutamate + NADH + H+ (R00245, EC 1.2.1.88). Catalysed by RHH-type transcriptional regulator, proline utilization regulon repressor / proline dehydrogenase / delta 1-pyrroline-5-carboxylate dehydrogenase: ABMV07_13315.
(S)-1-Pyrroline-5-carboxylate => L-Glutamate. (S)-1-Pyrroline-5-carboxylate + NAD+ + 2 H2O <=> L-Glutamate + NADH + H+ (R00707, EC 1.2.1.88). Catalysed by RHH-type transcriptional regulator, proline utilization regulon repressor / proline dehydrogenase / delta 1-pyrroline-5-carboxylate dehydrogenase: ABMV07_13315.
L-1-Pyrroline-3-hydroxy-5-carboxylate => Hydroxyproline. Hydroxyproline + NAD+ <=> L-1-Pyrroline-3-hydroxy-5-carboxylate + NADH + H+ (R03291, EC 1.5.1.2). Catalysed by pyrroline-5-carboxylate reductase: proC.
L-1-Pyrroline-3-hydroxy-5-carboxylate => Hydroxyproline. Hydroxyproline + NADP+ <=> L-1-Pyrroline-3-hydroxy-5-carboxylate + NADPH + H+ (R03293, EC 1.5.1.2). Catalysed by pyrroline-5-carboxylate reductase: proC.
L-4-Hydroxyglutamate semialdehyde => L-erythro-4-Hydroxyglutamate. L-erythro-4-Hydroxyglutamate + NADH + H+ <=> L-4-Hydroxyglutamate semialdehyde + NAD+ + H2O (R05051, EC 1.2.1.88). Catalysed by RHH-type transcriptional regulator, proline utilization regulon repressor / proline dehydrogenase / delta 1-pyrroline-5-carboxylate dehydrogenase: ABMV07_13315.
L-1-Pyrroline-3-hydroxy-5-carboxylate => L-erythro-4-Hydroxyglutamate. L-1-Pyrroline-3-hydroxy-5-carboxylate + NAD+ + 2 H2O <=> L-erythro-4-Hydroxyglutamate + NADH + H+ (R04444, EC 1.2.1.88). Catalysed by RHH-type transcriptional regulator, proline utilization regulon repressor / proline dehydrogenase / delta 1-pyrroline-5-carboxylate dehydrogenase: ABMV07_13315.
L-1-Pyrroline-3-hydroxy-5-carboxylate => L-erythro-4-Hydroxyglutamate. L-1-Pyrroline-3-hydroxy-5-carboxylate + NADP+ + 2 H2O <=> L-erythro-4-Hydroxyglutamate + NADPH + H+ (R04445, EC 1.2.1.88). Catalysed by RHH-type transcriptional regulator, proline utilization regulon repressor / proline dehydrogenase / delta 1-pyrroline-5-carboxylate dehydrogenase: ABMV07_13315.

Modules complete in this genome
Proline biosynthesis, glutamate => proline (M00015)
Proline degradation, proline => glutamate (M00970)
